One subsystem of Pnalgiovense (Penicillium-GEMs), a genome-scale metabolic model of Penicillium nalgiovense: 4 reactions and 6 genes.
The model file names no subsystems; reactions are grouped by the subsystem or pathway that their identifiers have in BiGG, VMH, KEGG or MetaCyc, so a group may be only a fragment of its pathway.

- (1S,2R)-1-C-(indol-3-yl)glycerol 3-phosphate + L-serine <=> D-glyceraldehyde 3-phosphate + L-tryptophan + H2O in the CCO-CYTOSOL. no name ENZRXN-2664, encoded by PENSP3T00000003523 or PENSP3T00000005583.
- choline + NADP+ <=> H+ + NADPH + betaine aldehyde in the CCO-CYTOSOL. choline monooxygenase (NADP), encoded by PENSP3T00000008368.
- L-serine => pyruvate + ammonium in the CCO-CYTOSOL. no name _4.3.1.17-RXN, encoded by PENSP3T00000000658 or PENSP3T00000009967.
- NADP+ + D-glycerate <=> NADPH + hydroxypyruvate + H+ in the CCO-CYTOSOL. hydroxypyruvate reductase (NADP+), encoded by PENSP3T00000007132.

Genes: PENSP3T00000003523, PENSP3T00000005583, PENSP3T00000008368, PENSP3T00000000658, PENSP3T00000009967, PENSP3T00000007132

Subsystem: Glycine, serine and threonine metabolism